# ABC transporters - Gracilinanus agilis (agile gracile opossum)
KEGG pathway gas02010
Organism: Gracilinanus agilis (agile gracile opossum) (Eukaryotes > Animals > Mammals > Didelphimorphia)
Projected from a reference pathway through KEGG orthologs, so not all of it need apply to this organism.
Class: Environmental Information Processing > Membrane transport

[Genes]
- CFTR (123249455): LOW QUALITY PROTEIN: cystic fibrosis transmembrane conductance regulator [K05031; EC 5.6.1.6]
- ABCC8 (123252514): ATP-binding cassette sub-family C member 8 [K05032]
- ABCC9 (123249322): ATP-binding cassette sub-family C member 9 [K05033]
- ABCA1 (123248973): phospholipid-transporting ATPase ABCA1 [K05641]
- ABCA2 (123237193): ATP-binding cassette sub-family A member 2 [K05642]
- ABCA3 (123230972): phospholipid-transporting ATPase ABCA3 [K05643]
- 123234361: LOW QUALITY PROTEIN: phospholipid-transporting ATPase ABCA3-like [K05643]
- 123248482: phospholipid-transporting ATPase ABCA3-like [K05643]
- 123248576: phospholipid-transporting ATPase ABCA3-like [K05643]
- 123249930: phospholipid-transporting ATPase ABCA3-like [K05643]
- ABCA7 (123256773): phospholipid-transporting ATPase ABCA7 [K05645]
- ABCA12 (123241923): glucosylceramide transporter ABCA12 [K05646]
- ABCA13 (123247536): LOW QUALITY PROTEIN: ATP-binding cassette sub-family A member 13 [K05647]
- ABCA5 (123243978): cholesterol transporter ABCA5 [K05648]
- 123245328: ABC-type organic anion transporter ABCA8-like [K05650]
- 123246225: LOW QUALITY PROTEIN: ATP-binding cassette sub-family A member 9-like [K05650]
- 123246223: ATP-binding cassette sub-family A member 10-like [K05652]
- TAP1 (123245211): antigen peptide transporter 1 [K05653; EC 7.4.2.14]
- 123244265: antigen peptide transporter 2-like [K05654; EC 7.4.2.14]
- 123246368: LOW QUALITY PROTEIN: antigen peptide transporter 2-like [K05654; EC 7.4.2.14]
- ABCB8 (123248984): mitochondrial potassium channel ATP-binding subunit isoform X1 [K05655]
- ABCB9 (123232337): ABC-type oligopeptide transporter ABCB9 isoform X1 [K05656]
- ABCB10 (123246037): ATP-binding cassette sub-family B member 10, mitochondrial [K05657]
- 123249803: ATP-dependent translocase ABCB1-like [K05658; EC 7.6.2.2]
- ABCB1 (123250443): ATP-dependent translocase ABCB1 [K05658; EC 7.6.2.2]
- 123250517: phosphatidylcholine translocator ABCB4-like [K05659; EC 7.6.2.2]
- ABCB6 (123242741): ATP-binding cassette sub-family B member 6 isoform X1 [K05661]
- ABCB7 (123253637): iron-sulfur clusters transporter ABCB7, mitochondrial [K05662]
- ABCB11 (123241452): bile salt export pump [K05664]
- ABCC1 (123249404): multidrug resistance-associated protein 1 [K05665; EC 7.6.2.3]
- ABCC2 (123238255): ATP-binding cassette sub-family C member 2 [K05666]
- ABCC3 (123246142): ATP-binding cassette sub-family C member 3 [K05667]
- ABCC5 (123244712): multidrug resistance-associated protein 5 isoform X1 [K05668]
- ABCC6 (123250062): ATP-binding cassette sub-family C member 6 [K05669]
- ABCC11 (123233666): ATP-binding cassette sub-family C member 11 [K05671]
- ABCC12 (123235309): ATP-binding cassette sub-family C member 12 isoform X1 [K05672]
- ABCC4 (123241813): ATP-binding cassette sub-family C member 4 [K05673]
- ABCC10 (123244308): ATP-binding cassette sub-family C member 10 [K05674]
- ABCD2 (123248945): ATP-binding cassette sub-family D member 2 isoform X1 [K05676; EC 7.6.2.4]
- ABCD3 (123243906): ATP-binding cassette sub-family D member 3 isoform X1 [K05677; EC 7.6.2.4]
- ABCD4 (123235849): lysosomal cobalamin transporter ABCD4 [K05678; EC 7.6.2.8]
- ABCG1 (123239616): ATP-binding cassette sub-family G member 1 [K05679]
- ABCG4 (123239110): ATP-binding cassette sub-family G member 4 isoform X1 [K05680]
- ABCG2 (123252127): broad substrate specificity ATP-binding cassette transporter ABCG2 [K05681]
- ABCG5 (123234696): ATP-binding cassette sub-family G member 5 [K05683]
- ABCG8 (123233325): ATP-binding cassette sub-family G member 8 [K05684]
